Organism: Magnolia biondii
Source: MapMan bin assignment (PLAZA 5.0)

Genes assigned to this bin (2):
- MBI04_g27075_MAGBIO
- MBI04_g27076_MAGBIO

MapMan bin: Secondary metabolism > terpenoids > carotenoid biosynthesis > apocarotenoids > zaxinone synthase (ZAS)
Identifier: 9.1.6.3.3
Parent bin: Secondary metabolism > terpenoids > carotenoid biosynthesis > apocarotenoids
